Organism: Moraxella bovoculi 237. Proteins placed by automatic annotation (unreviewed entries).

Sub-pathway: GMP from XMP (L-Gln route)
Step 1 of 1: GMP synthase (glutamine-hydrolyzing) (EC 6.3.5.2). Genes: guaA (MBO_03597, A0A066UDE3)
  XMP + L-glutamine + ATP + H2O = GMP + L-glutamate + AMP + diphosphate + 2 H(+) [RHEA:11680]

Pathway: GMP biosynthesis (purine metabolism) in Moraxella bovoculi 237.
